Protein biosynthesis > ribosome biogenesis > small ribosomal subunit (SSU) > SSU processome > pre-40S ribosomal subunit nuclear export
Zoysia japonica ssp. nagirizaki, MapMan bin assignment (PLAZA 5.0)

Identifier: 17.1.3.2.2
Parent bin: Protein biosynthesis > ribosome biogenesis > small ribosomal subunit (SSU) > SSU processome
Child terms with annotated genes: Protein biosynthesis > ribosome biogenesis > small ribosomal subunit (SSU) > SSU processome > pre-40S ribosomal subunit nuclear export > export factor (Ltv1) (2); Protein biosynthesis > ribosome biogenesis > small ribosomal subunit (SSU) > SSU processome > pre-40S ribosomal subunit nuclear export > export factor (Dim2) (1)

Protein biosynthesis > ribosome biogenesis > small ribosomal subunit (SSU) > SSU processome > pre-40S ribosomal subunit nuclear export > export factor (Ltv1) (2):
- Zjn_sc00001.1.g02810.1.am.mkhc
- Zjn_sc00127.1.g00460.1.sm.mkhc

Protein biosynthesis > ribosome biogenesis > small ribosomal subunit (SSU) > SSU processome > pre-40S ribosomal subunit nuclear export > export factor (Dim2) (1):
- Zjn_sc00040.1.g02140.1.sm.mkhc
